TRNA-queuosine biosynthesis in Vulcaniibacterium tengchongense

Class: tRNA modification. Proteins placed by automatic annotation (unreviewed entries).

Member: preQ1 synthase (EC 1.7.1.13). Genes: queF (EDC50_1915, A0A3N4VE53)
  7-aminomethyl-7-carbaguanine + 2 NADP(+) = 7-cyano-7-carbaguanine + 2 NADPH + 3 H(+) [RHEA:13409]
Member: tRNA-guanosine(34) preQ1 transglycosylase (EC 2.4.2.29). Genes: tgt (EDC50_0472, A0A3N4VW60)
  7-aminomethyl-7-carbaguanine + guanosine(34) in tRNA = 7-aminomethyl-7-carbaguanosine(34) in tRNA + guanine [RHEA:24104]
Member: S-adenosylmethionine:tRNA ribosyltransferase-isomerase (EC 2.4.99.17). Genes: queA (EDC50_0471, A0A3N4VE55)
  7-aminomethyl-7-carbaguanosine(34) in tRNA + S-adenosyl-L-methionine = epoxyqueuosine(34) in tRNA + adenine + L-methionine + 2 H(+) [RHEA:32155]
Member: epoxyqueuosine reductase (EC 1.17.99.6). Genes: queG (EDC50_0548, A0A3N4W5J2)
  epoxyqueuosine(34) in tRNA + AH2 = queuosine(34) in tRNA + A + H2O [RHEA:32159]
